Thiamine diphosphate biosynthesis in [Enterobacter] lignolyticus SCF1

Class: Cofactor biosynthesis. Proteins placed by automatic annotation (unreviewed entries).

Sub-pathway: 4-methyl-5-(2-phosphoethyl)-thiazole from 5-(2-hydroxyethyl)-4-methylthiazole
Step 1 of 1: hydroxyethylthiazole kinase (EC 2.7.1.50). Genes: thiM (Entcl_1595, E3GCS6)
  5-(2-hydroxyethyl)-4-methylthiazole + ATP = 4-methyl-5-(2-phosphooxyethyl)-thiazole + ADP + H(+) [RHEA:24212]

Sub-pathway: thiamine phosphate from 4-amino-2-methyl-5-diphosphomethylpyrimidine and 4-methyl-5-(2-phosphoethyl)-thiazole
Step 1 of 1: thiamine phosphate synthase (EC 2.5.1.3). Genes: thiE (Entcl_4166, E3G350)
  2-(2-carboxy-4-methylthiazol-5-yl)ethyl phosphate + 4-amino-2-methyl-5-(diphosphooxymethyl)pyrimidine + 2 H(+) = thiamine phosphate + CO2 + diphosphate [RHEA:47848]
  4-methyl-5-(2-phosphooxyethyl)-thiazole + 4-amino-2-methyl-5-(diphosphooxymethyl)pyrimidine + H(+) = thiamine phosphate + diphosphate [RHEA:22328]
  2-[(2R,5Z)-2-carboxy-4-methylthiazol-5(2H)-ylidene]ethyl phosphate + 4-amino-2-methyl-5-(diphosphooxymethyl)pyrimidine + 2 H(+) = thiamine phosphate + CO2 + diphosphate [RHEA:47844]

Sub-pathway: thiamine phosphate from thiamine
Step 1 of 1: thiamine kinase (EC 2.7.1.89). Genes: thiK (Entcl_2688, E3GBH3)
  thiamine + ATP = thiamine phosphate + ADP + H(+) [RHEA:12012]

Sub-pathway: thiamine diphosphate from thiamine phosphate
Step 1 of 1: thiamine-phosphate kinase (EC 2.7.4.16). Genes: thiL (Entcl_3395, E3G6Z5)
  thiamine phosphate + ATP = thiamine diphosphate + ADP [RHEA:15913]

Not placed at a step:
Member: tRNA uracil 4-sulfurtransferase (EC 2.8.1.4). Genes: thiI (Entcl_3390, E3G6Z0)
  [ThiI sulfur-carrier protein]-S-sulfanyl-L-cysteine + a uridine in tRNA + 2 reduced [2Fe-2S]-[ferredoxin] + ATP + H(+) = [ThiI sulfur-carrier protein]-L-cysteine + a 4-thiouridine in tRNA + 2 oxidized [2Fe-2S]-[ferredoxin] + AMP + diphosphate [RHEA:24176]
  [ThiS sulfur-carrier protein]-C-terminal Gly-Gly-AMP + S-sulfanyl-L-cysteinyl-[cysteine desulfurase] + AH2 = [ThiS sulfur-carrier protein]-C-terminal-Gly-aminoethanethioate + L-cysteinyl-[cysteine desulfurase] + A + AMP + 2 H(+) [RHEA:43340]
Member: phosphomethylpyrimidine synthase (EC 4.1.99.17). Genes: thiC (Entcl_4165, E3G349)
  5-amino-1-(5-phospho-beta-D-ribosyl)imidazole + S-adenosyl-L-methionine = 4-amino-2-methyl-5-(phosphooxymethyl)pyrimidine + CO + 5'-deoxyadenosine + formate + L-methionine + 3 H(+) [RHEA:24840]
Member: thiazole synthase (EC 2.8.1.10). Genes: thiG (Entcl_4169, E3G353)
  [ThiS sulfur-carrier protein]-C-terminal-Gly-aminoethanethioate + 2-iminoacetate + 1-deoxy-D-xylulose 5-phosphate = [ThiS sulfur-carrier protein]-C-terminal Gly-Gly + 2-[(2R,5Z)-2-carboxy-4-methylthiazol-5(2H)-ylidene]ethyl phosphate + 2 H2O + H(+) [RHEA:26297]
Other members. Genes: Entcl_1596 (E3GCS7)
